# Sme2.5_03441.1_g00007.1 targets

Organism: Solanum melongena
Source: PlantRegMap
Method: promoter scan with the factor's binding motif, no further support

Genes with the motif in their promoter (769):
Sme2.5_00002.1_g00028.1, Sme2.5_00003.1_g00018.1, Sme2.5_00003.1_g00058.1, Sme2.5_00005.1_g00006.1, Sme2.5_00010.1_g00017.1, Sme2.5_00011.1_g00026.1, Sme2.5_00013.1_g00013.1, Sme2.5_00017.1_g00017.1, Sme2.5_00017.1_g00033.1, Sme2.5_00027.1_g00004.1, Sme2.5_00033.1_g00025.1, Sme2.5_00038.1_g00005.1, Sme2.5_00039.1_g00002.1, Sme2.5_00039.1_g00010.1, Sme2.5_00046.1_g00010.1, Sme2.5_00049.1_g00008.1, Sme2.5_00058.1_g00003.1, Sme2.5_00058.1_g00025.1, Sme2.5_00059.1_g00017.1, Sme2.5_00064.1_g00007.1, Sme2.5_00065.1_g00024.1, Sme2.5_00065.1_g00027.1, Sme2.5_00068.1_g00004.1, Sme2.5_00068.1_g00016.1, Sme2.5_00074.1_g00008.1,
Sme2.5_00074.1_g00010.1, Sme2.5_00080.1_g00001.1, Sme2.5_00081.1_g00012.1, Sme2.5_00085.1_g00032.1, Sme2.5_00088.1_g00001.1, Sme2.5_00088.1_g00012.1, Sme2.5_00088.1_g00017.1, Sme2.5_00100.1_g00017.1, Sme2.5_00100.1_g00018.1, Sme2.5_00103.1_g00026.1, Sme2.5_00104.1_g00007.1, Sme2.5_00105.1_g00001.1, Sme2.5_00112.1_g00034.1, Sme2.5_00114.1_g00002.1, Sme2.5_00114.1_g00004.1, Sme2.5_00118.1_g00036.1, Sme2.5_00124.1_g00010.1, Sme2.5_00125.1_g00007.1, Sme2.5_00130.1_g00011.1, Sme2.5_00136.1_g00008.1, Sme2.5_00137.1_g00008.1, Sme2.5_00139.1_g00013.1, Sme2.5_00143.1_g00015.1, Sme2.5_00146.1_g00018.1, Sme2.5_00153.1_g00006.1,
Sme2.5_00154.1_g00015.1, Sme2.5_00158.1_g00002.1, Sme2.5_00173.1_g00011.1, Sme2.5_00181.1_g00014.1, Sme2.5_00195.1_g00007.1, Sme2.5_00200.1_g00005.1, Sme2.5_00207.1_g00011.1, Sme2.5_00213.1_g00001.1, Sme2.5_00213.1_g00002.1, Sme2.5_00222.1_g00015.1, Sme2.5_00224.1_g00004.1, Sme2.5_00224.1_g00006.1, Sme2.5_00224.1_g00012.1, Sme2.5_00225.1_g00014.1, Sme2.5_00227.1_g00006.1, Sme2.5_00232.1_g00018.1, Sme2.5_00237.1_g00007.1, Sme2.5_00245.1_g00031.1, Sme2.5_00248.1_g00021.1, Sme2.5_00255.1_g00015.1, Sme2.5_00258.1_g00017.1, Sme2.5_00259.1_g00013.1, Sme2.5_00263.1_g00005.1, Sme2.5_00264.1_g00007.1, Sme2.5_00264.1_g00011.1,
Sme2.5_00273.1_g00011.1, Sme2.5_00281.1_g00004.1, Sme2.5_00292.1_g00007.1, Sme2.5_00296.1_g00009.1, Sme2.5_00307.1_g00003.1, Sme2.5_00307.1_g00022.1, Sme2.5_00312.1_g00008.1, Sme2.5_00321.1_g00009.1, Sme2.5_00325.1_g00013.1, Sme2.5_00327.1_g00011.1, Sme2.5_00327.1_g00012.1, Sme2.5_00336.1_g00003.1, Sme2.5_00344.1_g00003.1, Sme2.5_00345.1_g00020.1, Sme2.5_00357.1_g00012.1, Sme2.5_00358.1_g00016.1, Sme2.5_00373.1_g00006.1, Sme2.5_00382.1_g00008.1, Sme2.5_00401.1_g00011.1, Sme2.5_00407.1_g00009.1, Sme2.5_00408.1_g00009.1, Sme2.5_00415.1_g00005.1, Sme2.5_00415.1_g00007.1, Sme2.5_00426.1_g00003.1, Sme2.5_00429.1_g00010.1,
Sme2.5_00432.1_g00007.1, Sme2.5_00441.1_g00015.1, Sme2.5_00455.1_g00007.1, Sme2.5_00468.1_g00021.1, Sme2.5_00474.1_g00003.1, Sme2.5_00488.1_g00019.1, Sme2.5_00489.1_g00010.1, Sme2.5_00491.1_g00001.1, Sme2.5_00491.1_g00002.1, Sme2.5_00493.1_g00005.1, Sme2.5_00502.1_g00010.1, Sme2.5_00510.1_g00012.1, Sme2.5_00518.1_g00010.1, Sme2.5_00518.1_g00011.1, Sme2.5_00525.1_g00003.1, Sme2.5_00531.1_g00007.1, Sme2.5_00543.1_g00011.1, Sme2.5_00557.1_g00004.1, Sme2.5_00559.1_g00015.1, Sme2.5_00566.1_g00004.1, Sme2.5_00572.1_g00001.1, Sme2.5_00579.1_g00002.1, Sme2.5_00583.1_g00001.1, Sme2.5_00589.1_g00012.1, Sme2.5_00611.1_g00004.1,
Sme2.5_00623.1_g00017.1, Sme2.5_00625.1_g00005.1, Sme2.5_00625.1_g00010.1, Sme2.5_00632.1_g00005.1, Sme2.5_00633.1_g00005.1, Sme2.5_00637.1_g00007.1, Sme2.5_00648.1_g00011.1, Sme2.5_00648.1_g00012.1, Sme2.5_00649.1_g00006.1, Sme2.5_00651.1_g00007.1, Sme2.5_00653.1_g00010.1, Sme2.5_00657.1_g00008.1, Sme2.5_00666.1_g00008.1, Sme2.5_00667.1_g00015.1, Sme2.5_00674.1_g00005.1, Sme2.5_00675.1_g00004.1, Sme2.5_00678.1_g00015.1, Sme2.5_00681.1_g00016.1, Sme2.5_00700.1_g00011.1, Sme2.5_00707.1_g00009.1, Sme2.5_00714.1_g00006.1, Sme2.5_00720.1_g00003.1, Sme2.5_00748.1_g00008.1, Sme2.5_00759.1_g00011.1, Sme2.5_00784.1_g00002.1,
Sme2.5_00784.1_g00010.1, Sme2.5_00786.1_g00002.1, Sme2.5_00792.1_g00003.1, Sme2.5_00801.1_g00005.1, Sme2.5_00810.1_g00028.1, Sme2.5_00810.1_g00029.1, Sme2.5_00814.1_g00005.1, Sme2.5_00837.1_g00007.1, Sme2.5_00842.1_g00001.1, Sme2.5_00842.1_g00002.1, Sme2.5_00843.1_g00010.1, Sme2.5_00855.1_g00001.1, Sme2.5_00857.1_g00007.1, Sme2.5_00857.1_g00008.1, Sme2.5_00867.1_g00010.1, Sme2.5_00868.1_g00003.1, Sme2.5_00875.1_g00015.1, Sme2.5_00875.1_g00016.1, Sme2.5_00877.1_g00003.1, Sme2.5_00889.1_g00006.1, Sme2.5_00891.1_g00006.1, Sme2.5_00899.1_g00007.1, Sme2.5_00907.1_g00013.1, Sme2.5_00917.1_g00005.1, Sme2.5_00929.1_g00002.1,
Sme2.5_00943.1_g00001.1, Sme2.5_00943.1_g00005.1, Sme2.5_00944.1_g00003.1, Sme2.5_00945.1_g00004.1, Sme2.5_00967.1_g00002.1, Sme2.5_00972.1_g00001.1, Sme2.5_00973.1_g00007.1, Sme2.5_00987.1_g00001.1, Sme2.5_01000.1_g00011.1, Sme2.5_01023.1_g00003.1, Sme2.5_01026.1_g00011.1, Sme2.5_01053.1_g00002.1, Sme2.5_01056.1_g00009.1, Sme2.5_01070.1_g00002.1, Sme2.5_01070.1_g00009.1, Sme2.5_01072.1_g00005.1, Sme2.5_01097.1_g00015.1, Sme2.5_01109.1_g00004.1, Sme2.5_01114.1_g00005.1, Sme2.5_01117.1_g00006.1, Sme2.5_01118.1_g00002.1, Sme2.5_01135.1_g00001.1, Sme2.5_01135.1_g00007.1, Sme2.5_01167.1_g00005.1, Sme2.5_01170.1_g00013.1,
Sme2.5_01183.1_g00009.1, Sme2.5_01231.1_g00003.1, Sme2.5_01233.1_g00002.1, Sme2.5_01235.1_g00013.1, Sme2.5_01246.1_g00012.1, Sme2.5_01270.1_g00001.1, Sme2.5_01272.1_g00004.1, Sme2.5_01277.1_g00006.1, Sme2.5_01289.1_g00006.1, Sme2.5_01290.1_g00013.1, Sme2.5_01292.1_g00007.1, Sme2.5_01298.1_g00009.1, Sme2.5_01319.1_g00005.1, Sme2.5_01326.1_g00013.1, Sme2.5_01350.1_g00010.1, Sme2.5_01352.1_g00008.1, Sme2.5_01356.1_g00004.1, Sme2.5_01364.1_g00001.1, Sme2.5_01365.1_g00015.1, Sme2.5_01366.1_g00003.1, Sme2.5_01397.1_g00002.1, Sme2.5_01406.1_g00006.1, Sme2.5_01435.1_g00003.1, Sme2.5_01435.1_g00004.1, Sme2.5_01453.1_g00003.1,
Sme2.5_01474.1_g00001.1, Sme2.5_01486.1_g00003.1, Sme2.5_01523.1_g00008.1, Sme2.5_01523.1_g00010.1, Sme2.5_01548.1_g00020.1, Sme2.5_01560.1_g00007.1, Sme2.5_01561.1_g00010.1, Sme2.5_01569.1_g00004.1, Sme2.5_01596.1_g00015.1, Sme2.5_01614.1_g00010.1, Sme2.5_01628.1_g00008.1, Sme2.5_01639.1_g00004.1, Sme2.5_01675.1_g00009.1, Sme2.5_01695.1_g00003.1, Sme2.5_01708.1_g00010.1, Sme2.5_01718.1_g00008.1, Sme2.5_01726.1_g00007.1, Sme2.5_01733.1_g00008.1, Sme2.5_01772.1_g00007.1, Sme2.5_01778.1_g00005.1, Sme2.5_01793.1_g00010.1, Sme2.5_01820.1_g00002.1, Sme2.5_01823.1_g00004.1, Sme2.5_01829.1_g00001.1, Sme2.5_01836.1_g00001.1,
Sme2.5_01839.1_g00003.1, Sme2.5_01850.1_g00007.1, Sme2.5_01868.1_g00008.1, Sme2.5_01884.1_g00009.1, Sme2.5_01902.1_g00001.1, Sme2.5_01912.1_g00003.1, Sme2.5_01916.1_g00003.1, Sme2.5_01916.1_g00004.1, Sme2.5_01928.1_g00001.1, Sme2.5_01941.1_g00003.1, Sme2.5_01941.1_g00004.1, Sme2.5_01950.1_g00008.1, Sme2.5_01950.1_g00009.1, Sme2.5_01956.1_g00006.1, Sme2.5_01984.1_g00018.1, Sme2.5_01993.1_g00005.1, Sme2.5_02003.1_g00007.1, Sme2.5_02012.1_g00008.1, Sme2.5_02017.1_g00009.1, Sme2.5_02033.1_g00004.1, Sme2.5_02053.1_g00003.1, Sme2.5_02060.1_g00004.1, Sme2.5_02064.1_g00001.1, Sme2.5_02065.1_g00002.1, Sme2.5_02072.1_g00005.1,
Sme2.5_02084.1_g00003.1, Sme2.5_02096.1_g00008.1, Sme2.5_02098.1_g00008.1, Sme2.5_02118.1_g00019.1, Sme2.5_02126.1_g00004.1, Sme2.5_02130.1_g00009.1, Sme2.5_02130.1_g00010.1, Sme2.5_02131.1_g00007.1, Sme2.5_02132.1_g00005.1, Sme2.5_02141.1_g00005.1, Sme2.5_02153.1_g00012.1, Sme2.5_02156.1_g00003.1, Sme2.5_02156.1_g00005.1, Sme2.5_02194.1_g00001.1, Sme2.5_02208.1_g00002.1, Sme2.5_02223.1_g00003.1, Sme2.5_02225.1_g00006.1, Sme2.5_02233.1_g00011.1, Sme2.5_02233.1_g00012.1, Sme2.5_02239.1_g00002.1, Sme2.5_02239.1_g00003.1, Sme2.5_02249.1_g00006.1, Sme2.5_02260.1_g00001.1, Sme2.5_02264.1_g00006.1, Sme2.5_02278.1_g00002.1,
Sme2.5_02289.1_g00008.1, Sme2.5_02295.1_g00003.1, Sme2.5_02300.1_g00004.1, Sme2.5_02302.1_g00003.1, Sme2.5_02311.1_g00005.1, Sme2.5_02312.1_g00008.1, Sme2.5_02330.1_g00002.1, Sme2.5_02330.1_g00005.1, Sme2.5_02333.1_g00002.1, Sme2.5_02346.1_g00002.1, Sme2.5_02376.1_g00004.1, Sme2.5_02387.1_g00004.1, Sme2.5_02388.1_g00003.1, Sme2.5_02393.1_g00004.1, Sme2.5_02398.1_g00009.1, Sme2.5_02401.1_g00003.1, Sme2.5_02405.1_g00001.1, Sme2.5_02409.1_g00001.1, Sme2.5_02432.1_g00004.1, Sme2.5_02445.1_g00004.1, Sme2.5_02450.1_g00002.1, Sme2.5_02450.1_g00003.1, Sme2.5_02463.1_g00004.1, Sme2.5_02463.1_g00005.1, Sme2.5_02481.1_g00005.1,
Sme2.5_02486.1_g00014.1, Sme2.5_02490.1_g00008.1, Sme2.5_02500.1_g00012.1, Sme2.5_02503.1_g00007.1, Sme2.5_02521.1_g00004.1, Sme2.5_02542.1_g00006.1, Sme2.5_02558.1_g00002.1, Sme2.5_02563.1_g00006.1, Sme2.5_02581.1_g00001.1, Sme2.5_02584.1_g00004.1, Sme2.5_02603.1_g00002.1, Sme2.5_02605.1_g00004.1, Sme2.5_02614.1_g00004.1, Sme2.5_02618.1_g00004.1, Sme2.5_02624.1_g00003.1, Sme2.5_02663.1_g00002.1, Sme2.5_02674.1_g00006.1, Sme2.5_02697.1_g00003.1, Sme2.5_02709.1_g00009.1, Sme2.5_02739.1_g00004.1, Sme2.5_02749.1_g00005.1, Sme2.5_02754.1_g00010.1, Sme2.5_02811.1_g00016.1, Sme2.5_02837.1_g00009.1, Sme2.5_02855.1_g00001.1,
Sme2.5_02882.1_g00005.1, Sme2.5_02884.1_g00004.1, Sme2.5_02922.1_g00003.1, Sme2.5_02946.1_g00003.1, Sme2.5_02995.1_g00001.1, Sme2.5_03024.1_g00002.1, Sme2.5_03081.1_g00005.1, Sme2.5_03108.1_g00004.1, Sme2.5_03109.1_g00006.1, Sme2.5_03134.1_g00001.1, Sme2.5_03141.1_g00009.1, Sme2.5_03143.1_g00004.1, Sme2.5_03147.1_g00002.1, Sme2.5_03148.1_g00005.1, Sme2.5_03193.1_g00005.1, Sme2.5_03197.1_g00006.1, Sme2.5_03199.1_g00001.1, Sme2.5_03209.1_g00003.1, Sme2.5_03229.1_g00003.1, Sme2.5_03253.1_g00004.1, Sme2.5_03277.1_g00005.1, Sme2.5_03337.1_g00004.1, Sme2.5_03351.1_g00003.1, Sme2.5_03355.1_g00007.1, Sme2.5_03358.1_g00006.1,
Sme2.5_03382.1_g00005.1, Sme2.5_03391.1_g00010.1, Sme2.5_03423.1_g00003.1, Sme2.5_03426.1_g00008.1, Sme2.5_03438.1_g00003.1, Sme2.5_03439.1_g00002.1, Sme2.5_03442.1_g00002.1, Sme2.5_03463.1_g00013.1, Sme2.5_03484.1_g00003.1, Sme2.5_03507.1_g00004.1, Sme2.5_03515.1_g00003.1, Sme2.5_03519.1_g00007.1, Sme2.5_03530.1_g00005.1, Sme2.5_03591.1_g00008.1, Sme2.5_03603.1_g00003.1, Sme2.5_03609.1_g00005.1, Sme2.5_03651.1_g00001.1, Sme2.5_03659.1_g00002.1, Sme2.5_03665.1_g00003.1, Sme2.5_03671.1_g00002.1, Sme2.5_03679.1_g00005.1, Sme2.5_03681.1_g00013.1, Sme2.5_03700.1_g00001.1, Sme2.5_03707.1_g00008.1, Sme2.5_03722.1_g00010.1,
Sme2.5_03722.1_g00011.1, Sme2.5_03755.1_g00007.1, Sme2.5_03772.1_g00008.1, Sme2.5_03781.1_g00003.1, Sme2.5_03815.1_g00001.1, Sme2.5_03850.1_g00005.1, Sme2.5_03855.1_g00001.1, Sme2.5_03862.1_g00004.1, Sme2.5_03891.1_g00004.1, Sme2.5_03909.1_g00002.1, Sme2.5_03917.1_g00003.1, Sme2.5_03962.1_g00002.1, Sme2.5_03966.1_g00003.1, Sme2.5_03972.1_g00003.1, Sme2.5_04007.1_g00009.1, Sme2.5_04014.1_g00002.1, Sme2.5_04041.1_g00003.1, Sme2.5_04068.1_g00003.1, Sme2.5_04069.1_g00005.1, Sme2.5_04101.1_g00001.1, Sme2.5_04106.1_g00004.1, Sme2.5_04124.1_g00006.1, Sme2.5_04127.1_g00003.1, Sme2.5_04127.1_g00004.1, Sme2.5_04183.1_g00006.1,
Sme2.5_04204.1_g00007.1, Sme2.5_04221.1_g00006.1, Sme2.5_04249.1_g00005.1, Sme2.5_04251.1_g00004.1, Sme2.5_04280.1_g00001.1, Sme2.5_04292.1_g00002.1, Sme2.5_04359.1_g00003.1, Sme2.5_04391.1_g00006.1, Sme2.5_04405.1_g00004.1, Sme2.5_04429.1_g00001.1, Sme2.5_04442.1_g00006.1, Sme2.5_04444.1_g00002.1, Sme2.5_04446.1_g00002.1, Sme2.5_04468.1_g00001.1, Sme2.5_04530.1_g00005.1, Sme2.5_04573.1_g00003.1, Sme2.5_04581.1_g00009.1, Sme2.5_04628.1_g00001.1, Sme2.5_04638.1_g00006.1, Sme2.5_04638.1_g00007.1, Sme2.5_04663.1_g00004.1, Sme2.5_04670.1_g00006.1, Sme2.5_04730.1_g00007.1, Sme2.5_04759.1_g00001.1, Sme2.5_04835.1_g00008.1,
Sme2.5_04836.1_g00002.1, Sme2.5_04861.1_g00010.1, Sme2.5_04922.1_g00003.1, Sme2.5_04933.1_g00004.1, Sme2.5_04955.1_g00006.1, Sme2.5_04959.1_g00003.1, Sme2.5_04965.1_g00005.1, Sme2.5_05028.1_g00005.1, Sme2.5_05040.1_g00001.1, Sme2.5_05052.1_g00002.1, Sme2.5_05072.1_g00003.1, Sme2.5_05072.1_g00004.1, Sme2.5_05073.1_g00001.1, Sme2.5_05078.1_g00003.1, Sme2.5_05090.1_g00001.1, Sme2.5_05092.1_g00001.1, Sme2.5_05122.1_g00004.1, Sme2.5_05122.1_g00007.1, Sme2.5_05150.1_g00004.1, Sme2.5_05184.1_g00006.1, Sme2.5_05247.1_g00010.1, Sme2.5_05259.1_g00003.1, Sme2.5_05308.1_g00002.1, Sme2.5_05313.1_g00004.1, Sme2.5_05323.1_g00001.1,
Sme2.5_05331.1_g00006.1, Sme2.5_05347.1_g00004.1, Sme2.5_05356.1_g00003.1, Sme2.5_05357.1_g00006.1, Sme2.5_05376.1_g00002.1, Sme2.5_05394.1_g00004.1, Sme2.5_05397.1_g00001.1, Sme2.5_05398.1_g00008.1, Sme2.5_05447.1_g00004.1, Sme2.5_05447.1_g00005.1, Sme2.5_05553.1_g00008.1, Sme2.5_05627.1_g00002.1, Sme2.5_05657.1_g00002.1, Sme2.5_05669.1_g00001.1, Sme2.5_05713.1_g00002.1, Sme2.5_05746.1_g00003.1, Sme2.5_05759.1_g00003.1, Sme2.5_05759.1_g00004.1, Sme2.5_05855.1_g00003.1, Sme2.5_05878.1_g00002.1, Sme2.5_05927.1_g00002.1, Sme2.5_05951.1_g00004.1, Sme2.5_05962.1_g00002.1, Sme2.5_06015.1_g00001.1, Sme2.5_06023.1_g00001.1,
Sme2.5_06034.1_g00003.1, Sme2.5_06075.1_g00007.1, Sme2.5_06089.1_g00002.1, Sme2.5_06117.1_g00002.1, Sme2.5_06124.1_g00001.1, Sme2.5_06124.1_g00002.1, Sme2.5_06138.1_g00002.1, Sme2.5_06185.1_g00004.1, Sme2.5_06194.1_g00002.1, Sme2.5_06240.1_g00003.1, Sme2.5_06294.1_g00003.1, Sme2.5_06331.1_g00002.1, Sme2.5_06358.1_g00001.1, Sme2.5_06410.1_g00001.1, Sme2.5_06420.1_g00002.1, Sme2.5_06472.1_g00001.1, Sme2.5_06508.1_g00001.1, Sme2.5_06508.1_g00002.1, Sme2.5_06514.1_g00004.1, Sme2.5_06553.1_g00002.1, Sme2.5_06566.1_g00004.1, Sme2.5_06571.1_g00002.1, Sme2.5_06592.1_g00002.1, Sme2.5_06619.1_g00011.1, Sme2.5_06645.1_g00001.1,
Sme2.5_06663.1_g00002.1, Sme2.5_06663.1_g00009.1, Sme2.5_06673.1_g00002.1, Sme2.5_06732.1_g00002.1, Sme2.5_06759.1_g00002.1, Sme2.5_06761.1_g00002.1, Sme2.5_06802.1_g00002.1, Sme2.5_06814.1_g00002.1, Sme2.5_06826.1_g00001.1, Sme2.5_06890.1_g00001.1, Sme2.5_06927.1_g00004.1, Sme2.5_06991.1_g00001.1, Sme2.5_07004.1_g00002.1, Sme2.5_07022.1_g00004.1, Sme2.5_07023.1_g00005.1, Sme2.5_07026.1_g00001.1, Sme2.5_07053.1_g00001.1, Sme2.5_07087.1_g00003.1, Sme2.5_07099.1_g00004.1, Sme2.5_07136.1_g00006.1, Sme2.5_07192.1_g00003.1, Sme2.5_07253.1_g00001.1, Sme2.5_07292.1_g00002.1, Sme2.5_07308.1_g00002.1, Sme2.5_07344.1_g00001.1,
Sme2.5_07387.1_g00001.1, Sme2.5_07420.1_g00002.1, Sme2.5_07436.1_g00001.1, Sme2.5_07436.1_g00002.1, Sme2.5_07484.1_g00002.1, Sme2.5_07484.1_g00006.1, Sme2.5_07544.1_g00006.1, Sme2.5_07557.1_g00003.1, Sme2.5_07557.1_g00004.1, Sme2.5_07572.1_g00001.1, Sme2.5_07646.1_g00001.1, Sme2.5_07679.1_g00001.1, Sme2.5_07707.1_g00001.1, Sme2.5_07714.1_g00005.1, Sme2.5_07714.1_g00006.1, Sme2.5_07759.1_g00001.1, Sme2.5_07759.1_g00002.1, Sme2.5_07774.1_g00002.1, Sme2.5_07870.1_g00003.1, Sme2.5_07882.1_g00001.1, Sme2.5_07892.1_g00006.1, Sme2.5_07892.1_g00007.1, Sme2.5_07916.1_g00002.1, Sme2.5_07916.1_g00005.1, Sme2.5_07929.1_g00003.1,
Sme2.5_07933.1_g00002.1, Sme2.5_07939.1_g00002.1, Sme2.5_07939.1_g00003.1, Sme2.5_07945.1_g00004.1, Sme2.5_07953.1_g00001.1, Sme2.5_07976.1_g00003.1, Sme2.5_08014.1_g00002.1, Sme2.5_08157.1_g00003.1, Sme2.5_08205.1_g00001.1, Sme2.5_08230.1_g00003.1, Sme2.5_08268.1_g00003.1, Sme2.5_08274.1_g00004.1, Sme2.5_08305.1_g00002.1, Sme2.5_08426.1_g00002.1, Sme2.5_08430.1_g00004.1, Sme2.5_08530.1_g00001.1, Sme2.5_08532.1_g00001.1, Sme2.5_08546.1_g00001.1, Sme2.5_08624.1_g00003.1, Sme2.5_08708.1_g00003.1, Sme2.5_08719.1_g00001.1, Sme2.5_08809.1_g00006.1, Sme2.5_08817.1_g00003.1, Sme2.5_08832.1_g00004.1, Sme2.5_08927.1_g00003.1,
Sme2.5_09024.1_g00004.1, Sme2.5_09027.1_g00001.1, Sme2.5_09103.1_g00005.1, Sme2.5_09194.1_g00001.1, Sme2.5_09256.1_g00003.1, Sme2.5_09310.1_g00003.1, Sme2.5_09484.1_g00005.1, Sme2.5_09497.1_g00003.1, Sme2.5_09497.1_g00006.1, Sme2.5_09608.1_g00004.1, Sme2.5_09659.1_g00001.1, Sme2.5_09659.1_g00005.1, Sme2.5_09821.1_g00002.1, Sme2.5_09849.1_g00001.1, Sme2.5_09912.1_g00002.1, Sme2.5_09914.1_g00003.1, Sme2.5_09942.1_g00001.1, Sme2.5_09963.1_g00001.1, Sme2.5_09997.1_g00004.1, Sme2.5_10003.1_g00001.1, Sme2.5_10008.1_g00001.1, Sme2.5_10084.1_g00003.1, Sme2.5_10096.1_g00002.1, Sme2.5_10140.1_g00003.1, Sme2.5_10268.1_g00001.1,
Sme2.5_10326.1_g00002.1, Sme2.5_10386.1_g00004.1, Sme2.5_10391.1_g00002.1, Sme2.5_10391.1_g00005.1, Sme2.5_10393.1_g00003.1, Sme2.5_10393.1_g00004.1, Sme2.5_10444.1_g00003.1, Sme2.5_10451.1_g00002.1, Sme2.5_10510.1_g00003.1, Sme2.5_10541.1_g00002.1, Sme2.5_10611.1_g00001.1, Sme2.5_10696.1_g00001.1, Sme2.5_10820.1_g00001.1, Sme2.5_10834.1_g00002.1, Sme2.5_10879.1_g00001.1, Sme2.5_10899.1_g00002.1, Sme2.5_10927.1_g00004.1, Sme2.5_10952.1_g00002.1, Sme2.5_10954.1_g00001.1, Sme2.5_11037.1_g00001.1, Sme2.5_11068.1_g00001.1, Sme2.5_11110.1_g00001.1, Sme2.5_11202.1_g00001.1, Sme2.5_11210.1_g00001.1, Sme2.5_11236.1_g00002.1,
Sme2.5_11418.1_g00001.1, Sme2.5_11421.1_g00001.1, Sme2.5_11421.1_g00002.1, Sme2.5_11474.1_g00002.1, Sme2.5_11583.1_g00001.1, Sme2.5_11708.1_g00004.1, Sme2.5_11708.1_g00005.1, Sme2.5_11788.1_g00001.1, Sme2.5_11856.1_g00002.1, Sme2.5_11925.1_g00001.1, Sme2.5_11998.1_g00002.1, Sme2.5_12046.1_g00003.1, Sme2.5_12054.1_g00001.1, Sme2.5_12071.1_g00001.1, Sme2.5_12071.1_g00002.1, Sme2.5_12103.1_g00002.1, Sme2.5_12175.1_g00002.1, Sme2.5_12241.1_g00001.1, Sme2.5_12310.1_g00001.1, Sme2.5_12324.1_g00004.1, Sme2.5_12345.1_g00001.1, Sme2.5_12479.1_g00003.1, Sme2.5_12534.1_g00003.1, Sme2.5_12534.1_g00004.1, Sme2.5_12566.1_g00002.1,
Sme2.5_12713.1_g00001.1, Sme2.5_12809.1_g00002.1, Sme2.5_12857.1_g00002.1, Sme2.5_12891.1_g00001.1, Sme2.5_12891.1_g00002.1, Sme2.5_12894.1_g00001.1, Sme2.5_12914.1_g00002.1, Sme2.5_12937.1_g00001.1, Sme2.5_12994.1_g00002.1, Sme2.5_13041.1_g00002.1, Sme2.5_13197.1_g00001.1, Sme2.5_13199.1_g00001.1, Sme2.5_13400.1_g00001.1, Sme2.5_13585.1_g00001.1, Sme2.5_13624.1_g00002.1, Sme2.5_13724.1_g00001.1, Sme2.5_13809.1_g00002.1, Sme2.5_13930.1_g00002.1, Sme2.5_13995.1_g00002.1, Sme2.5_14028.1_g00001.1, Sme2.5_14181.1_g00001.1, Sme2.5_14210.1_g00002.1, Sme2.5_14260.1_g00001.1, Sme2.5_14352.1_g00001.1, Sme2.5_14472.1_g00002.1,
Sme2.5_14501.1_g00002.1, Sme2.5_14590.1_g00001.1, Sme2.5_14677.1_g00001.1, Sme2.5_14953.1_g00004.1, Sme2.5_15076.1_g00003.1, Sme2.5_15277.1_g00002.1, Sme2.5_15277.1_g00003.1, Sme2.5_15370.1_g00001.1, Sme2.5_15448.1_g00003.1, Sme2.5_15537.1_g00001.1, Sme2.5_15810.1_g00001.1, Sme2.5_15810.1_g00003.1, Sme2.5_15893.1_g00001.1, Sme2.5_16018.1_g00001.1, Sme2.5_16150.1_g00001.1, Sme2.5_16150.1_g00004.1, Sme2.5_16165.1_g00001.1, Sme2.5_16301.1_g00001.1, Sme2.5_16358.1_g00002.1, Sme2.5_16442.1_g00001.1, Sme2.5_17149.1_g00001.1, Sme2.5_17165.1_g00001.1, Sme2.5_17195.1_g00001.1, Sme2.5_17447.1_g00001.1, Sme2.5_17710.1_g00001.1,
Sme2.5_17753.1_g00001.1, Sme2.5_17875.1_g00001.1, Sme2.5_18108.1_g00001.1, Sme2.5_18128.1_g00001.1, Sme2.5_18210.1_g00002.1, Sme2.5_18728.1_g00001.1, Sme2.5_18747.1_g00001.1, Sme2.5_18875.1_g00003.1, Sme2.5_18970.1_g00001.1, Sme2.5_18992.1_g00001.1, Sme2.5_19021.1_g00002.1, Sme2.5_19209.1_g00001.1, Sme2.5_19247.1_g00001.1, Sme2.5_19291.1_g00001.1, Sme2.5_19427.1_g00001.1, Sme2.5_19704.1_g00001.1, Sme2.5_19733.1_g00001.1, Sme2.5_19853.1_g00001.1, Sme2.5_20397.1_g00001.1, Sme2.5_20969.1_g00001.1, Sme2.5_21185.1_g00002.1, Sme2.5_21470.1_g00002.1, Sme2.5_21554.1_g00001.1, Sme2.5_22239.1_g00001.1, Sme2.5_22522.1_g00001.1,
Sme2.5_22567.1_g00001.1, Sme2.5_22691.1_g00002.1, Sme2.5_22817.1_g00001.1, Sme2.5_23121.1_g00001.1, Sme2.5_23347.1_g00001.1, Sme2.5_23553.1_g00001.1, Sme2.5_24166.1_g00001.1, Sme2.5_24948.1_g00001.1, Sme2.5_25019.1_g00001.1, Sme2.5_25516.1_g00001.1, Sme2.5_26103.1_g00001.1, Sme2.5_26236.1_g00001.1, Sme2.5_27678.1_g00001.1, Sme2.5_27928.1_g00001.1, Sme2.5_28045.1_g00001.1, Sme2.5_28079.1_g00001.1, Sme2.5_29970.1_g00001.1, Sme2.5_30111.1_g00001.1, Sme2.5_32038.1_g00001.1
